Pathway: Vitamin B6 metabolism - Elizabethkingia ursingii
KEGG pathway ego00750
Organism: Elizabethkingia ursingii (Prokaryotes > Bacteria > Bacteroidota > Elizabethkingia)
Genes are placed on KEGG's reference pathway by orthology. The organism may not use every step.
Class: Metabolism > Metabolism of cofactors and vitamins

[Reactions]
- 2-Oxo-3-hydroxy-4-phosphobutanoate <=> O-Phospho-4-hydroxy-L-threonine. O-Phospho-4-hydroxy-L-threonine + 2-Oxoglutarate <=> 2-Oxo-3-hydroxy-4-phosphobutanoate + L-Glutamate (R05085, EC 2.6.1.52). Catalysed by phosphoserine aminotransferase: BBD34_01090.
- 3-Amino-2-oxopropyl phosphate => Pyridoxine phosphate. 3-Amino-2-oxopropyl phosphate + 1-Deoxy-D-xylulose 5-phosphate <=> Pyridoxine phosphate + Orthophosphate + 2 H2O (R05838, EC 2.6.99.2). Catalysed by pyridoxine 5-phosphate synthase: BBD34_05270.
- Pyridoxine phosphate => Pyridoxal phosphate. Pyridoxine phosphate + Oxygen <=> Hydrogen peroxide + Pyridoxal phosphate (R00278, EC 1.4.3.5). Catalysed by pyridoxamine 5'-phosphate oxidase: BBD34_03305, BBD34_11660.
- O-Phospho-4-hydroxy-L-threonine => 4-Hydroxy-L-threonine. O-Phospho-4-hydroxy-L-threonine + H2O <=> 4-Hydroxy-L-threonine + Orthophosphate (R05086, EC 4.2.3.1). Catalysed by threonine synthase: BBD34_00375.
- Pyridoxine <=> Pyridoxal. Pyridoxine + Oxygen <=> Pyridoxal + Hydrogen peroxide (R01711, EC 1.4.3.5). Catalysed by pyridoxamine 5'-phosphate oxidase: BBD34_03305, BBD34_11660.
- Pyridoxamine phosphate => Pyridoxal phosphate. Pyridoxamine phosphate + H2O + Oxygen <=> Pyridoxal phosphate + Ammonia + Hydrogen peroxide (R00277, EC 1.4.3.5). Catalysed by pyridoxamine 5'-phosphate oxidase: BBD34_03305, BBD34_11660.
- Pyridoxamine <=> Pyridoxal. Pyridoxamine + H2O + Oxygen <=> Pyridoxal + Ammonia + Hydrogen peroxide (R01710, EC 1.4.3.5). Catalysed by pyridoxamine 5'-phosphate oxidase: BBD34_03305, BBD34_11660.
